Nucleotide metabolism > purines > ribonucleotide (RN) anabolism > phosphoribosyldiphosphate 5-amidotransferase (ASE)
Cucumis sativus, MapMan bin assignment (MapMan store resource 536)

Identifier: 6.1.1.1
Parent bin: Nucleotide metabolism > purines > ribonucleotide (RN) anabolism

Genes assigned to this bin (1):
- csav3_2g015340
